# Metabolism of xenobiotics by cytochrome P450 - Ceratitis capitata (Mediterranean fruit fly)
KEGG pathway ccat00980
Organism: Ceratitis capitata (Mediterranean fruit fly) (Eukaryotes > Animals > Insects > Diptera)
Derived from the reference map by orthology, which does not show that the pathway is active here.
Only part of this genome's gene assignments is listed here.
Class: Metabolism > Xenobiotics biodegradation and metabolism

Reactions:
* (1R,2S)-Naphthalene 1,2-oxide => (1R)-Hydroxy-(2R)-glutathionyl-1,2-dihydronaphthalene. (1R,2S)-Naphthalene 1,2-oxide + Glutathione <=> (1R)-Hydroxy-(2R)-glutathionyl-1,2-dihydronaphthalene (R07002, EC 2.5.1.18). Catalysed by glutathione S-transferase: 101450595, GstE12 (101450695), 101453604, 101453782, 101454246, 101454423, 101454445, 101454620, 101454776, 101454792, GstE13 (101455087), 101455095, 101455264, 101455314, 101455483, 101456026, GstD11 (101456207), GstE11 (101456659), Mgstl (101457469), GstO1 (101459651), 101460298, 101460405, 101460474, GstT1 (101460645), GstT3 (101460723), GstT4 (101461658), 105664407, 110118803; prostaglandin-H2 D-isomerase / glutathione transferase: GstS1 (101458129).
* 1,2-Dihydronaphthalene-1,2-diol => Naphthalene-1,2-diol. 1,2-Dihydronaphthalene-1,2-diol + NADP+ <=> Naphthalene-1,2-diol + NADPH + H+ (R07015, EC 1.3.1.20). Catalysed by dihydrodiol dehydrogenase / D-xylose 1-dehydrogenase (NADP): 101459973, 101460501, 105664445.
* (1S,2R)-Naphthalene 1,2-oxide => (1R)-Glutathionyl-(2R)-hydroxy-1,2-dihydronaphthalene. (1S,2R)-Naphthalene 1,2-oxide + Glutathione <=> (1R)-Glutathionyl-(2R)-hydroxy-1,2-dihydronaphthalene (R07003, EC 2.5.1.18). Catalysed by glutathione S-transferase: 101450595, GstE12, 101453604, 101453782, 101454246, 101454423, 101454445, 101454620, 101454776, 101454792, GstE13, 101455095, 101455264, 101455314, 101455483, 101456026, GstD11, GstE11, Mgstl, GstO1, 101460298, 101460405, 101460474, GstT1, GstT3, GstT4, 105664407, 110118803; prostaglandin-H2 D-isomerase / glutathione transferase: GstS1.
* (1S,2R)-Naphthalene 1,2-oxide => (1S)-Hydroxy-(2S)-glutathionyl-1,2-dihydronaphthalene. (1S,2R)-Naphthalene 1,2-oxide + Glutathione <=> (1S)-Hydroxy-(2S)-glutathionyl-1,2-dihydronaphthalene (R07004, EC 2.5.1.18). Catalysed by glutathione S-transferase: 101450595, GstE12, 101453604, 101453782, 101454246, 101454423, 101454445, 101454620, 101454776, 101454792, GstE13, 101455095, 101455264, 101455314, 101455483, 101456026, GstD11, GstE11, Mgstl, GstO1, 101460298, 101460405, 101460474, GstT1, GstT3, GstT4, 105664407, 110118803; prostaglandin-H2 D-isomerase / glutathione transferase: GstS1.
* 1-Nitronaphthalene-7,8-oxide => 1-Nitro-7-hydroxy-8-glutathionyl-7,8-dihydronaphthalene. 1-Nitronaphthalene-7,8-oxide + Glutathione <=> 1-Nitro-7-hydroxy-8-glutathionyl-7,8-dihydronaphthalene (R07023, EC 2.5.1.18). Catalysed by glutathione S-transferase: 101450595, GstE12, 101453604, 101453782, 101454246, 101454423, 101454445, 101454620, 101454776, 101454792, GstE13, 101455095, 101455264, 101455314, 101455483, 101456026, GstD11, GstE11, Mgstl, GstO1, 101460298, 101460405, 101460474, GstT1, GstT3, GstT4, 105664407, 110118803; prostaglandin-H2 D-isomerase / glutathione transferase: GstS1.
* 1-Nitronaphthalene-7,8-oxide => 1-Nitro-7-glutathionyl-8-hydroxy-7,8-dihydronaphthalene. 1-Nitronaphthalene-7,8-oxide + Glutathione <=> 1-Nitro-7-glutathionyl-8-hydroxy-7,8-dihydronaphthalene (R07024, EC 2.5.1.18). Catalysed by glutathione S-transferase: 101450595, GstE12, 101453604, 101453782, 101454246, 101454423, 101454445, 101454620, 101454776, 101454792, GstE13, 101455095, 101455264, 101455314, 101455483, 101456026, GstD11, GstE11, Mgstl, GstO1, 101460298, 101460405, 101460474, GstT1, GstT3, GstT4, 105664407, 110118803; prostaglandin-H2 D-isomerase / glutathione transferase: GstS1.
* 1-Nitronaphthalene-5,6-oxide => 1-Nitro-5-hydroxy-6-glutathionyl-5,6-dihydronaphthalene. 1-Nitronaphthalene-5,6-oxide + Glutathione <=> 1-Nitro-5-hydroxy-6-glutathionyl-5,6-dihydronaphthalene (R07025, EC 2.5.1.18). Catalysed by glutathione S-transferase: 101450595, GstE12, 101453604, 101453782, 101454246, 101454423, 101454445, 101454620, 101454776, 101454792, GstE13, 101455095, 101455264, 101455314, 101455483, 101456026, GstD11, GstE11, Mgstl, GstO1, 101460298, 101460405, 101460474, GstT1, GstT3, GstT4, 105664407, 110118803; prostaglandin-H2 D-isomerase / glutathione transferase: GstS1.
* 1-Nitronaphthalene-5,6-oxide => 1-Nitro-5-glutathionyl-6-hydroxy-5,6-dihydronaphthalene. 1-Nitronaphthalene-5,6-oxide + Glutathione <=> 1-Nitro-5-glutathionyl-6-hydroxy-5,6-dihydronaphthalene (R07026, EC 2.5.1.18). Catalysed by glutathione S-transferase: 101450595, GstE12, 101453604, 101453782, 101454246, 101454423, 101454445, 101454620, 101454776, 101454792, GstE13, 101455095, 101455264, 101455314, 101455483, 101456026, GstD11, GstE11, Mgstl, GstO1, 101460298, 101460405, 101460474, GstT1, GstT3, GstT4, 105664407, 110118803; prostaglandin-H2 D-isomerase / glutathione transferase: GstS1.
* Bromobenzene-3,4-oxide => 3,4-Dihydro-3-hydroxy-4-S-glutathionyl bromobenzene. Bromobenzene-3,4-oxide + Glutathione <=> 3,4-Dihydro-3-hydroxy-4-S-glutathionyl bromobenzene (R07069, EC 2.5.1.18). Catalysed by glutathione S-transferase: 101450595, GstE12, 101453604, 101453782, 101454246, 101454423, 101454445, 101454620, 101454776, 101454792, GstE13, 101455095, 101455264, 101455314, 101455483, 101456026, GstD11, GstE11, Mgstl, GstO1, 101460298, 101460405, 101460474, GstT1, GstT3, GstT4, 105664407, 110118803; prostaglandin-H2 D-isomerase / glutathione transferase: GstS1.
* Bromobenzene-2,3-oxide => 2,3-Dihydro-2-S-glutathionyl-3-hydroxy bromobenzene. Bromobenzene-2,3-oxide + Glutathione <=> 2,3-Dihydro-2-S-glutathionyl-3-hydroxy bromobenzene (R07070, EC 2.5.1.18). Catalysed by glutathione S-transferase: 101450595, GstE12, 101453604, 101453782, 101454246, 101454423, 101454445, 101454620, 101454776, 101454792, GstE13, 101455095, 101455264, 101455314, 101455483, 101456026, GstD11, GstE11, Mgstl, GstO1, 101460298, 101460405, 101460474, GstT1, GstT3, GstT4, 105664407, 110118803; prostaglandin-H2 D-isomerase / glutathione transferase: GstS1.
* Benzo[a]pyrene-7,8-dihydrodiol => 7,8-Dihydro-7-hydroxy-8-S-glutathionyl-benzo[a]pyrene. Benzo[a]pyrene-7,8-dihydrodiol + Glutathione <=> 7,8-Dihydro-7-hydroxy-8-S-glutathionyl-benzo[a]pyrene + H2O (R07084, EC 2.5.1.18). Catalysed by glutathione S-transferase: 101450595, GstE12, 101453604, 101453782, 101454246, 101454423, 101454445, 101454620, 101454776, 101454792, GstE13, 101455095, 101455264, 101455314, 101455483, 101456026, GstD11, GstE11, Mgstl, GstO1, 101460298, 101460405, 101460474, GstT1, GstT3, GstT4, 105664407, 110118803; prostaglandin-H2 D-isomerase / glutathione transferase: GstS1.
* Benzo[a]pyrene-4,5-oxide => 4,5-Dihydro-4-hydroxy-5-S-glutathionyl-benzo[a]pyrene. Benzo[a]pyrene-4,5-oxide + Glutathione <=> 4,5-Dihydro-4-hydroxy-5-S-glutathionyl-benzo[a]pyrene (R07083, EC 2.5.1.18). Catalysed by glutathione S-transferase: 101450595, GstE12, 101453604, 101453782, 101454246, 101454423, 101454445, 101454620, 101454776, 101454792, GstE13, 101455095, 101455264, 101455314, 101455483, 101456026, GstD11, GstE11, Mgstl, GstO1, 101460298, 101460405, 101460474, GstT1, GstT3, GstT4, 105664407, 110118803; prostaglandin-H2 D-isomerase / glutathione transferase: GstS1.
* 2,2-Dichloroacetaldehyde => S-(2,2-Dichloro-1-hydroxy)ethyl glutathione. 2,2-Dichloroacetaldehyde + Glutathione <=> S-(2,2-Dichloro-1-hydroxy)ethyl glutathione (R07091, EC 2.5.1.18). Catalysed by glutathione S-transferase: 101450595, GstE12, 101453604, 101453782, 101454246, 101454423, 101454445, 101454620, 101454776, 101454792, GstE13, 101455095, 101455264, 101455314, 101455483, 101456026, GstD11, GstE11, Mgstl, GstO1, 101460298, 101460405, 101460474, GstT1, GstT3, GstT4, 105664407, 110118803; prostaglandin-H2 D-isomerase / glutathione transferase: GstS1.
* 1,1-Dichloroethylene epoxide => 2-(S-Glutathionyl)acetyl chloride. 1,1-Dichloroethylene epoxide + Glutathione <=> 2-(S-Glutathionyl)acetyl chloride + Hydrochloric acid (R07092, EC 2.5.1.18). Catalysed by glutathione S-transferase: 101450595, GstE12, 101453604, 101453782, 101454246, 101454423, 101454445, 101454620, 101454776, 101454792, GstE13, 101455095, 101455264, 101455314, 101455483, 101456026, GstD11, GstE11, Mgstl, GstO1, 101460298, 101460405, 101460474, GstT1, GstT3, GstT4, 105664407, 110118803; prostaglandin-H2 D-isomerase / glutathione transferase: GstS1.
* 2-(S-Glutathionyl)acetyl chloride => 2-(S-Glutathionyl)acetyl glutathione. 2-(S-Glutathionyl)acetyl chloride + Glutathione <=> 2-(S-Glutathionyl)acetyl glutathione + Hydrochloric acid (R07094, EC 2.5.1.18). Catalysed by glutathione S-transferase: 101450595, GstE12, 101453604, 101453782, 101454246, 101454423, 101454445, 101454620, 101454776, 101454792, GstE13, 101455095, 101455264, 101455314, 101455483, 101456026, GstD11, GstE11, Mgstl, GstO1, 101460298, 101460405, 101460474, GstT1, GstT3, GstT4, 105664407, 110118803; prostaglandin-H2 D-isomerase / glutathione transferase: GstS1.
* Chloroacetyl chloride => S-(2-Chloroacetyl)glutathione. Chloroacetyl chloride + Glutathione <=> S-(2-Chloroacetyl)glutathione + Hydrochloric acid (R07093, EC 2.5.1.18). Catalysed by glutathione S-transferase: 101450595, GstE12, 101453604, 101453782, 101454246, 101454423, 101454445, 101454620, 101454776, 101454792, GstE13, 101455095, 101455264, 101455314, 101455483, 101456026, GstD11, GstE11, Mgstl, GstO1, 101460298, 101460405, 101460474, GstT1, GstT3, GstT4, 105664407, 110118803; prostaglandin-H2 D-isomerase / glutathione transferase: GstS1.
* Chloral hydrate => Trichloroacetate. Chloral hydrate + NAD+ <=> Trichloroacetate + NADH + H+ (R07104, EC 1.2.1.5). Catalysed by aldehyde dehydrogenase (NAD(P)+): Aldh-III (101457430).
* Chloral hydrate => Trichloroethanol. Chloral hydrate + NADH + H+ <=> Trichloroethanol + NAD+ + H2O (R07105, EC 1.1.1.1). Catalysed by S-(hydroxymethyl)glutathione dehydrogenase / alcohol dehydrogenase: Fdh (101450875).
* Trichloroethanol <=> Trichloroethanol glucuronide. Trichloroethanol + UDP-glucuronate <=> Trichloroethanol glucuronide + UDP (R07106, EC 2.4.1.17). Catalysed by glucuronosyltransferase: Ugt317A1 (101448849), 101450646, 101450822, 101451322, 101451511, 101453533, 101453883, Ugt36A1 (101453935), 101455794, 101457723, 101458712, 101460759, 101461615, Ugt301D1 (101462823), Ugt316A1 (101463437).
* Trichloroethene => S-(1,2-Dichlorovinyl)glutathione. Trichloroethene + Glutathione <=> S-(1,2-Dichlorovinyl)glutathione + Hydrochloric acid (R07100, EC 2.5.1.18). Catalysed by glutathione S-transferase: 101450595, GstE12, 101453604, 101453782, 101454246, 101454423, 101454445, 101454620, 101454776, 101454792, GstE13, 101455095, 101455264, 101455314, 101455483, 101456026, GstD11, GstE11, Mgstl, GstO1, 101460298, 101460405, 101460474, GstT1, GstT3, GstT4, 105664407, 110118803; prostaglandin-H2 D-isomerase / glutathione transferase: GstS1.
* 2-Bromoacetaldehyde => S-(Formylmethyl)glutathione. 2-Bromoacetaldehyde + Glutathione <=> S-(Formylmethyl)glutathione + Hydrobromic acid (R07116, EC 2.5.1.18). Catalysed by glutathione S-transferase: 101450595, GstE12, 101453604, 101453782, 101454246, 101454423, 101454445, 101454620, 101454776, 101454792, GstE13, 101455095, 101455264, 101455314, 101455483, 101456026, GstD11, GstE11, Mgstl, GstO1, 101460298, 101460405, 101460474, GstT1, GstT3, GstT4, 105664407, 110118803; prostaglandin-H2 D-isomerase / glutathione transferase: GstS1.
* 1,2-Dibromoethane => Glutathione episulfonium ion. 1,2-Dibromoethane + Glutathione + H+ <=> Glutathione episulfonium ion + 2 Hydrobromic acid (R07113, EC 2.5.1.18). Catalysed by glutathione S-transferase: 101450595, GstE12, 101453604, 101453782, 101454246, 101454423, 101454445, 101454620, 101454776, 101454792, GstE13, 101455095, 101455264, 101455314, 101455483, 101456026, GstD11, GstE11, Mgstl, GstO1, 101460298, 101460405, 101460474, GstT1, GstT3, GstT4, 105664407, 110118803; prostaglandin-H2 D-isomerase / glutathione transferase: GstS1.
* Aflatoxin B1-exo-8,9-epoxide => Aflatoxin B1exo-8,9-epoxide-GSH. Aflatoxin B1-exo-8,9-epoxide + Glutathione <=> Aflatoxin B1exo-8,9-epoxide-GSH (R09409, EC 2.5.1.18). Catalysed by glutathione S-transferase: 101450595, GstE12, 101453604, 101453782, 101454246, 101454423, 101454445, 101454620, 101454776, 101454792, GstE13, 101455095, 101455264, 101455314, 101455483, 101456026, GstD11, GstE11, Mgstl, GstO1, 101460298, 101460405, 101460474, GstT1, GstT3, GstT4, 105664407, 110118803; prostaglandin-H2 D-isomerase / glutathione transferase: GstS1.
* Links 4-(Methylnitrosamino)-1-(3-pyridyl)-1-butanol and 4-(Methylnitrosamino)-1-(3-pyridyl)-1-butanol glucuronide. 4-(Methylnitrosamino)-1-(3-pyridyl)-1-butanol + UDP-glucuronate <=> 4-(Methylnitrosamino)-1-(3-pyridyl)-1-butanol glucuronide + UDP (R09426, EC 2.4.1.17). Catalysed by glucuronosyltransferase: Ugt317A1, 101450646, 101450822, 101451322, 101451511, 101453533, 101453883, Ugt36A1, 101455794, 101457723, 101458712, 101460759, 101461615, Ugt301D1, Ugt316A1.
* Links 4-(Methylnitrosamino)-1-(3-pyridyl)-1-butanol and NNAL-N-glucuronide. 4-(Methylnitrosamino)-1-(3-pyridyl)-1-butanol + UDP-glucuronate <=> NNAL-N-glucuronide + UDP (R09427, EC 2.4.1.17). Catalysed by glucuronosyltransferase: Ugt317A1, 101450646, 101450822, 101451322, 101451511, 101453533, 101453883, Ugt36A1, 101455794, 101457723, 101458712, 101460759, 101461615, Ugt301D1, Ugt316A1.
